A KEGG organism pathway
Organism: Kordiimonas sp. SCSIO 12610 (Prokaryotes > Bacteria > Alphaproteobacteria > Kordiimonas)
The steps and any description are KEGG's general ones. This genome's genes are matched to them by orthology.
Only part of this genome's gene assignments is listed here.

Genes
flgB (KFF44_07990): flagellar basal-body rod protein FlgB [K02387]
flgC (KFF44_07995): flagellar basal-body rod protein FlgC [K02388]
flgG (KFF44_10100): flagellar basal-body rod protein FlgG [K02392]
KFF44_10125: flagellar basal body P-ring protein FlgI [K02394]
flhA (KFF44_12105): flagellar biosynthesis protein FlhA [K02400]
flhB (KFF44_08015): flagellar biosynthesis protein FlhB [K02401]
KFF44_10165: flagellin [K02406]
fliF (KFF44_12075): flagellar M-ring protein FliF [K02409]
fliG (KFF44_12080): flagellar motor switch protein FliG [K02410]
fliI (KFF44_12140): flagellum-specific ATP synthase [K02412; EC 7.4.2.8]
fliM (KFF44_10085): flagellar motor switch protein FliM [K02416]
fliO (KFF44_07980): flagellar protein FliO/FliZ [K02418]
fliP (KFF44_07975): flagellar biosynthesis protein FliP [K02419]
fliQ (KFF44_08005): flagellar biosynthesis protein FliQ [K02420]
fliR (KFF44_08010): flagellar biosynthesis protein FliR [K02421]
rpoD (KFF44_14225): RNA polymerase primary sigma factor [K03086]
rpoN (KFF44_01150): RNA polymerase sigma-54 factor [K03092]

The pathway described above: Flagellar assembly - Kordiimonas sp. SCSIO 12610
KEGG pathway koz02040
Class: Cellular Processes > Cell motility
